Pathway: Biosynthesis of unsaturated fatty acids - Dendrobium catenatum
KEGG pathway dct01040
Organism: Dendrobium catenatum (Eukaryotes > Plants > Monocots > Orchid family)
Genes are placed on KEGG's reference pathway by orthology. The organism may not use every step.
Class: Metabolism > Lipid metabolism

[beta-Oxidation, peroxisome, VLCFA (module M00861, partly present)]
(1) (6Z,9Z,12Z,15Z,18Z,21Z)-Tetracosahexaenoyl-CoA => (2E,6Z,9Z,12Z,15Z,18Z,21Z)-Tetracosaheptaenoyl-CoA. (6Z,9Z,12Z,15Z,18Z,21Z)-Tetracosahexaenoyl-CoA + Oxygen <=> (2E,6Z,9Z,12Z,15Z,18Z,21Z)-Tetracosaheptaenoyl-CoA + Hydrogen peroxide (R07934, EC 1.3.3.6). Catalysed by acyl-CoA oxidase: 110096204, 110093875, 110103008, 110096114, 110113353, 110094404.
(2) (2E,6Z,9Z,12Z,15Z,18Z,21Z)-Tetracosaheptaenoyl-CoA => (3R,6Z,9Z,12Z,15Z,18Z,21Z)-3-Hydroxytetracosahexaenoyl-CoA. Reaction R07935. No gene is listed for this step.
(3) (3R,6Z,9Z,12Z,15Z,18Z,21Z)-3-Hydroxytetracosahexaenoyl-CoA => (6Z,9Z,12Z,15Z,18Z,21Z)-3-Oxotetracosahexaenoyl-CoA. Reaction R07936. No gene is listed for this step.
(4) (6Z,9Z,12Z,15Z,18Z,21Z)-3-Oxotetracosahexaenoyl-CoA => (4Z,7Z,10Z,13Z,16Z,19Z)-Docosahexaenoyl-CoA. (4Z,7Z,10Z,13Z,16Z,19Z)-Docosahexaenoyl-CoA + Acetyl-CoA <=> CoA + (6Z,9Z,12Z,15Z,18Z,21Z)-3-Oxotetracosahexaenoyl-CoA (R07937, EC 2.3.1.16). Catalysed by acetyl-CoA acyltransferase 1: 110101665, 110097354.
(5) New starting compound: (6Z,9Z,12Z,15Z,18Z)-Tetracosapentaenoyl-CoA => (2E,6Z,9Z,12Z,15Z,18Z)-Tetracosahexaenoyl-CoA. (6Z,9Z,12Z,15Z,18Z)-Tetracosapentaenoyl-CoA + Oxygen <=> (2E,6Z,9Z,12Z,15Z,18Z)-Tetracosahexaenoyl-CoA + Hydrogen peroxide (R07950, EC 1.3.3.6). Catalysed by acyl-CoA oxidase: 110096204, 110093875, 110103008, 110096114, 110113353, 110094404.
(6) (2E,6Z,9Z,12Z,15Z,18Z)-Tetracosahexaenoyl-CoA => (3R,6Z,9Z,12Z,15Z,18Z)-3-Hydroxytetracosapentaenoyl-CoA. Reaction R07951. No gene is listed for this step.
(7) (3R,6Z,9Z,12Z,15Z,18Z)-3-Hydroxytetracosapentaenoyl-CoA => (6Z,9Z,12Z,15Z,18Z)-3-Oxotetracosapentaenoyl-CoA. Reaction R07952. No gene is listed for this step.
(8) (6Z,9Z,12Z,15Z,18Z)-3-Oxotetracosapentaenoyl-CoA => (4Z,7Z,10Z,13Z,16Z)-Docosapentaenoyl-CoA. (4Z,7Z,10Z,13Z,16Z)-Docosapentaenoyl-CoA + Acetyl-CoA <=> CoA + (6Z,9Z,12Z,15Z,18Z)-3-Oxotetracosapentaenoyl-CoA (R07953, EC 2.3.1.16). Catalysed by acetyl-CoA acyltransferase 1: 110101665, 110097354.

[Further reactions]
- (4Z,7Z,10Z,13Z,16Z,19Z)-Docosahexaenoyl-CoA => (4Z,7Z,10Z,13Z,16Z,19Z)-Docosahexaenoic acid. (4Z,7Z,10Z,13Z,16Z,19Z)-Docosahexaenoyl-CoA + H2O <=> CoA + (4Z,7Z,10Z,13Z,16Z,19Z)-Docosahexaenoic acid (R08180, EC 3.1.2.2). Catalysed by acyl-coenzyme A thioesterase 1/2/4: 110094120.
- Palmitoyl-CoA => Hexadecanoic acid. Palmitoyl-CoA + H2O <=> CoA + Hexadecanoic acid (R01274, EC 3.1.2.2). Catalysed by acyl-coenzyme A thioesterase 1/2/4: 110094120.
- Octadecanoyl-[acyl-carrier protein] => Oleoyl-[acyl-carrier protein]. Octadecanoyl-[acyl-carrier protein] + 2 Reduced ferredoxin + Oxygen + 2 H+ <=> Oleoyl-[acyl-carrier protein] + 2 Oxidized ferredoxin + 2 H2O (R03370, EC 1.14.19.2). Catalysed by acyl-[acyl-carrier protein] desaturase: 110110295, 110095608, 110106487.
- 3-Oxostearoyl-CoA + NADPH + H+ => NADP+ + 3-Hydroxyoctadecanoyl-CoA. 3-Oxostearoyl-CoA + NADPH + H+ <=> 3-Hydroxyoctadecanoyl-CoA + NADP+ (R07759, EC 1.1.1.330). Catalysed by 17beta-estradiol 17-dehydrogenase / very-long-chain 3-oxoacyl-CoA reductase: 110093398, 110095796, 110116741.
- 3-Hydroxyoctadecanoyl-CoA => (2E)-Octadecenoyl-CoA. 3-Hydroxyoctadecanoyl-CoA <=> (2E)-Octadecenoyl-CoA + H2O (R07760, EC 4.2.1.134). Catalysed by very-long-chain (3R)-3-hydroxyacyl-CoA dehydratase: 110114829, 110115839.
- NADPH + H+ + (2E)-Octadecenoyl-CoA => Stearoyl-CoA. (2E)-Octadecenoyl-CoA + NADPH + H+ <=> Stearoyl-CoA + NADP+ (R07761, EC 1.3.1.93). Catalysed by very-long-chain enoyl-CoA reductase: 110115851, 110115852, 110111342.
- Oleoyl-CoA => (9Z)-Octadecenoic acid. Oleoyl-CoA + H2O <=> CoA + (9Z)-Octadecenoic acid (R08176, EC 3.1.2.2). Catalysed by acyl-coenzyme A thioesterase 1/2/4: 110094120.
- Links Oleoyl-CoA and Linoleoyl-CoA. Oleoyl-CoA + 2 Ferrocytochrome b5 + Oxygen + 2 H+ <=> Linoleoyl-CoA + 2 Ferricytochrome b5 + 2 H2O (R11043, EC 1.14.19.6). Catalysed by omega-6 fatty acid desaturase / acyl-lipid omega-6 desaturase (Delta-12 desaturase): 110108827, 110101255.
- gamma-Linolenoyl-CoA => (6Z,9Z,12Z)-Octadecatrienoic acid. gamma-Linolenoyl-CoA + H2O <=> CoA + (6Z,9Z,12Z)-Octadecatrienoic acid (R08181, EC 3.1.2.2). Catalysed by acyl-coenzyme A thioesterase 1/2/4: 110094120.
- Linoleoyl-CoA => Linoleate. Linoleoyl-CoA + H2O <=> CoA + Linoleate (R08177, EC 3.1.2.2). Catalysed by acyl-coenzyme A thioesterase 1/2/4: 110094120.
- (9Z,12Z,15Z)-Octadecatrienoyl-CoA => (9Z,12Z,15Z)-Octadecatrienoic acid. (9Z,12Z,15Z)-Octadecatrienoyl-CoA + H2O <=> CoA + (9Z,12Z,15Z)-Octadecatrienoic acid (R08178, EC 3.1.2.2). Catalysed by acyl-coenzyme A thioesterase 1/2/4: 110094120.
- Stearoyl-CoA => Octadecanoic acid. Stearoyl-CoA + H2O <=> CoA + Octadecanoic acid (R08174, EC 3.1.2.2). Catalysed by acyl-coenzyme A thioesterase 1/2/4: 110094120.
- Eicosanoyl-CoA => Icosanoic acid. Eicosanoyl-CoA + H2O <=> CoA + Icosanoic acid (R08175, EC 3.1.2.2). Catalysed by acyl-coenzyme A thioesterase 1/2/4: 110094120.
- (5Z,8Z,11Z,14Z,17Z)-Icosapentaenoyl-CoA => (5Z,8Z,11Z,14Z,17Z)-Icosapentaenoic acid. (5Z,8Z,11Z,14Z,17Z)-Icosapentaenoyl-CoA + H2O <=> CoA + (5Z,8Z,11Z,14Z,17Z)-Icosapentaenoic acid (R08179, EC 3.1.2.2). Catalysed by acyl-coenzyme A thioesterase 1/2/4: 110094120.
- 8,11,14-Eicosatrienoyl-CoA => Dihomo-gamma-linolenate. 8,11,14-Eicosatrienoyl-CoA + H2O <=> CoA + Dihomo-gamma-linolenate (R08182, EC 3.1.2.2). Catalysed by acyl-coenzyme A thioesterase 1/2/4: 110094120.
- Arachidonyl-CoA => Arachidonate. Arachidonyl-CoA + H2O <=> CoA + Arachidonate (R08183, EC 3.1.2.2). Catalysed by acyl-coenzyme A thioesterase 1/2/4: 110094120.

[Modules complete in this genome]
- Fatty acid elongation in endoplasmic reticulum (M00415)
